NADH dehydrogenase in Mycobacterium tuberculosis H37Rv

Genome GCF_000195955.2 (Actinomycetota); 14 of 15 orthologous groups present.

- NuoB, NADH:ubiquinone oxidoreductase 20 kD subunit (chain B) or related Fe-S oxidoreductase (COG0377; EC 7.1.1.2): Rv3146 (NP_217662.1, 184 aa)
  a ubiquinone + NADH + 5 H(+)(in) = a ubiquinol + NAD(+) + 4 H(+)(out)
- NuoD, NADH:ubiquinone oxidoreductase 49 kD subunit (chain D) (COG0649; EC 7.1.1.2): Rv3148 (NP_217664.1, 440 aa)
  a ubiquinone + NADH + 5 H(+)(in) = a ubiquinol + NAD(+) + 4 H(+)(out)
- NuoK, NADH:ubiquinone oxidoreductase subunit 11 or 4L (chain K) (COG0713; EC 7.1.1.2): Rv3155 (NP_217671.1, 99 aa)
  a ubiquinone + NADH + 5 H(+)(in) = a ubiquinol + NAD(+) + 4 H(+)(out)
- NuoA, NADH:ubiquinone oxidoreductase subunit 3 (chain A) (COG0838; EC 7.1.1.2): Rv3145 (NP_217661.1, 128 aa)
  a ubiquinone + NADH + 5 H(+)(in) = a ubiquinol + NAD(+) + 4 H(+)(out)
- NuoJ, NADH:ubiquinone oxidoreductase subunit 6 (chain J) (COG0839; EC 7.1.1.2): Rv3154 (NP_217670.1, 262 aa)
  a ubiquinone + NADH + 5 H(+)(in) = a ubiquinol + NAD(+) + 4 H(+)(out)
- NuoC, NADH:ubiquinone oxidoreductase 27 kD subunit (chain C) (COG0852; EC 7.1.1.2): Rv3147 (NP_217663.1, 236 aa)
  a ubiquinone + NADH + 5 H(+)(in) = a ubiquinol + NAD(+) + 4 H(+)(out)
- NuoH, NADH:ubiquinone oxidoreductase subunit 1 (chain H) (COG1005; EC 7.1.1.2): Rv3152 (NP_217668.1, 410 aa)
  a ubiquinone + NADH + 5 H(+)(in) = a ubiquinol + NAD(+) + 4 H(+)(out)
- NuoN, NADH:ubiquinone oxidoreductase subunit 2 (chain N) (COG1007; EC 7.1.1.2): Rv3158 (NP_217674.1, 531 aa)
  a ubiquinone + NADH + 5 H(+)(in) = a ubiquinol + NAD(+) + 4 H(+)(out)
- NuoM, NADH:ubiquinone oxidoreductase subunit 4 (chain M) (COG1008; EC 7.1.1.2): Rv3157 (NP_217673.1, 553 aa)
  a ubiquinone + NADH + 5 H(+)(in) = a ubiquinol + NAD(+) + 4 H(+)(out)
- NuoL, Membrane H+-translocase/NADH:ubiquinone oxidoreductase subunit 5 (chain L)/Multisubunit Na+/H+ antiporter, MnhA subunit (COG1009; EC 7.1.1.2): Rv3156 (NP_217672.1, 633 aa)
  a ubiquinone + NADH + 5 H(+)(in) = a ubiquinol + NAD(+) + 4 H(+)(out)
- NuoG, NADH dehydrogenase/NADH:ubiquinone oxidoreductase 75 kD subunit (chain G) (COG1034; EC 7.1.1.2): Rv3151 (NP_217667.1, 806 aa)
  a ubiquinone + NADH + 5 H(+)(in) = a ubiquinol + NAD(+) + 4 H(+)(out)
- NuoI, Formate hydrogenlyase subunit 6/NADH:ubiquinone oxidoreductase 23 kD subunit (chain I) (COG1143; EC 7.1.1.2): Rv3153 (NP_217669.1, 211 aa)
  a ubiquinone + NADH + 5 H(+)(in) = a ubiquinol + NAD(+) + 4 H(+)(out)
- NuoF, NADH:ubiquinone oxidoreductase, NADH-binding 51 kD subunit (chain F) (COG1894; EC 7.1.1.2): Rv3150 (NP_217666.1, 445 aa)
  a ubiquinone + NADH + 5 H(+)(in) = a ubiquinol + NAD(+) + 4 H(+)(out)
- NuoE, NADH:ubiquinone oxidoreductase 24 kD subunit (chain E) (COG1905; EC 7.1.1.2): Rv3149 (NP_217665.1, 252 aa)
  a ubiquinone + NADH + 5 H(+)(in) = a ubiquinol + NAD(+) + 4 H(+)(out)
Not found in this genome: NDUFA12 (COG3761)
